# beta-Alanine metabolism - Proteiniphilum propionicum
KEGG pathway proj00410
Organism: Proteiniphilum propionicum (Prokaryotes > Bacteria > Bacteroidota > Proteiniphilum)
The steps and any description are KEGG's general ones. This genome's genes are matched to them by orthology.
Only part of this genome's gene assignments is listed here.
Class: Metabolism > Metabolism of other amino acids

Reactions
  beta-Alanine => Pantothenate. ATP + (R)-Pantoate + beta-Alanine <=> AMP + Diphosphate + Pantothenate (R02473, EC 6.3.2.1). Catalysed by pantoate--beta-alanine ligase: panC (KDN43_07410).
